LPS lipid A biosynthesis in Streptococcus infantis ATCC 700779

Class: Bacterial outer membrane biogenesis. Proteins placed by automatic annotation (unreviewed entries).

Member: glucosamine-1-phosphate N-acetyltransferase (EC 2.3.1.157); UDP-N-acetylglucosamine diphosphorylase (EC 2.7.7.23). Genes: glmU (HMPREF9423_0891, E8K078)
  alpha-D-glucosamine 1-phosphate + acetyl-CoA = N-acetyl-alpha-D-glucosamine 1-phosphate + CoA + H(+) [RHEA:13725]
  N-acetyl-alpha-D-glucosamine 1-phosphate + UTP + H(+) = UDP-N-acetyl-alpha-D-glucosamine + diphosphate [RHEA:13509]
